Glycosphingolipid biosynthesis - globo and isoglobo series - Aspergillus flavus
KEGG pathway afv00603
Organism: Aspergillus flavus (Eukaryotes > Fungi > Ascomycetes > Eurotiomycetes)
Projected from a reference pathway through KEGG orthologs, so not all of it need apply to this organism.
Class: Metabolism > Glycan biosynthesis and metabolism

[Reactions]
Globotriaosylceramide => Lactosylceramide. H2O + Globotriaosylceramide <=> D-Galactose + Lactosylceramide (R05961, EC 3.2.1.22). Catalysed by alpha-galactosidase: AFLA_000374, AFLA_003000, AFLA_006516, AFLA_007422, AFLA_014177.
Globoside => Globotriaosylceramide. H2O + Globoside <=> N-Acetyl-D-galactosamine + Globotriaosylceramide (R05963, EC 3.2.1.52). Catalysed by hexosaminidase: AFLA_003450, AFLA_004817, AFLA_006498.
